Organism: Macaca mulatta. Proteins placed by automatic annotation (unreviewed entries).

Sub-pathway: phosphatidylcholine from phosphocholine
Step 1 of 2: choline-phosphate cytidylyltransferase (EC 2.7.7.15). Genes: PCYT1B (F6TCK2), PCYT1A (F7GU13)
  phosphocholine + CTP + H(+) = CDP-choline + diphosphate [RHEA:18997]

Not placed at a step:
Member: phosphatidylethanolamine N-methyltransferase (EC 2.1.1.17); phosphatidyl-N-methylethanolamine N-methyltransferase (EC 2.1.1.71). Genes: PEMT (G7NJ17)
  a 1,2-diacyl-sn-glycero-3-phosphoethanolamine + S-adenosyl-L-methionine = a 1,2-diacyl-sn-glycero-3-phospho-N-methylethanolamine + S-adenosyl-L-homocysteine + H(+) [RHEA:11164]
  a 1,2-diacyl-sn-glycero-3-phospho-N,N-dimethylethanolamine + S-adenosyl-L-methionine = a 1,2-diacyl-sn-glycero-3-phosphocholine + S-adenosyl-L-homocysteine + H(+) [RHEA:32739]
  a 1,2-diacyl-sn-glycero-3-phospho-N-methylethanolamine + S-adenosyl-L-methionine = a 1,2-diacyl-sn-glycero-3-phospho-N,N-dimethylethanolamine + S-adenosyl-L-homocysteine + H(+) [RHEA:32735]
  1,2-di-(9Z-octadecenoyl)-sn-glycero-3-phospho-N,N-dimethylethanolamine + S-adenosyl-L-methionine = 1,2-di-(9Z-octadecenoyl)-sn-glycero-3-phosphocholine + S-adenosyl-L-homocysteine + H(+) [RHEA:70623]
  1-hexadecanoyl-2-(4Z,7Z,10Z,13Z,16Z,19Z-docosahexaenoyl)-sn-glycero-3-phospho-N,N-dimethylethanolamine + S-adenosyl-L-methionine = 1-hexadecanoyl-2-(4Z,7Z,10Z,13Z,16Z,19Z-docosahexaenoyl)-sn-glycero-3-phosphocholine + S-adenosyl-L-homocysteine + H(+) [RHEA:70771]
  1,2-di-(9Z,12Z,15Z-octadecatrienoyl)-sn-glycero-3-phosphoethanolamine + S-adenosyl-L-methionine = 1,2-di-(9Z,12Z,15Z-octadecatrienoyl)-sn-glycero-3-phospho-N-methylethanolamine + S-adenosyl-L-homocysteine + H(+) [RHEA:70751]
  1,2-di-(9Z,12Z,15Z-octadecatrienoyl)-sn-glycero-3-phospho-N-methylethanolamine + S-adenosyl-L-methionine = 1,2-di-(9Z,12Z,15Z-octadecatrienoyl)-sn-glycero-3-phospho-N,N-dimethylethanolamine + S-adenosyl-L-homocysteine + H(+) [RHEA:70755]
  1,2-di-(9Z-octadecenoyl)-sn-glycero-3-phospho-N-methylethanolamine + S-adenosyl-L-methionine = 1,2-di-(9Z-octadecenoyl)-sn-glycero-3-phospho-N,N-dimethylethanolamine + S-adenosyl-L-homocysteine + H(+) [RHEA:46112]
  1,2-di-(9Z-octadecenoyl)-sn-glycero-3-phosphoethanolamine + S-adenosyl-L-methionine = 1,2-di-(9Z-octadecenoyl)-sn-glycero-3-phospho-N-methylethanolamine + S-adenosyl-L-homocysteine + H(+) [RHEA:70619]
  1,2-di-(9Z,12Z-octadecadienoyl)-sn-glycero-3-phosphoethanolamine + S-adenosyl-L-methionine = 1,2-di-(9Z,12Z-octadecadienoyl)-sn-glycero-3-phospho-N-methylethanolamine + S-adenosyl-L-homocysteine + H(+) [RHEA:70739]
  1-hexadecanoyl-2-(4Z,7Z,10Z,13Z,16Z,19Z-docosahexaenoyl)-sn-glycero-3-phosphoethanolamine + S-adenosyl-L-methionine = 1-hexadecanoyl-2-(4Z,7Z,10Z,13Z,16Z,19Z-docosahexaenoyl)-sn-glycero-3-phospho-N-methylethanolamine + S-adenosyl-L-homocysteine + H(+) [RHEA:70763]
  1,2-di-(9Z,12Z-octadecadienoyl)-sn-glycero-3-phospho-N,N-dimethylethanolamine + S-adenosyl-L-methionine = 1,2-di-(9Z,12Z-octadecadienoyl)-sn-glycero-3-phosphocholine + S-adenosyl-L-homocysteine + H(+) [RHEA:70747]
  1-hexadecanoyl-2-(4Z,7Z,10Z,13Z,16Z,19Z-docosahexaenoyl)-sn-glycero-3-phospho-N-methylethanolamine + S-adenosyl-L-methionine = 1-hexadecanoyl-2-(4Z,7Z,10Z,13Z,16Z,19Z-docosahexaenoyl)-sn-glycero-3-phospho-N,N-dimethylethanolamine + S-adenosyl-L-homocysteine + H(+) [RHEA:70767]
  1,2-di-(9Z,12Z-octadecadienoyl)-sn-glycero-3-phospho-N-methylethanolamine + S-adenosyl-L-methionine = 1,2-di-(9Z,12Z-octadecadienoyl)-sn-glycero-3-phospho-N,N-dimethylethanolamine + S-adenosyl-L-homocysteine + H(+) [RHEA:70743]
  1,2-di-(9Z,12Z,15Z-octadecatrienoyl)-sn-glycero-3-phospho-N,N-dimethylethanolamine + S-adenosyl-L-methionine = 1,2-di-(9Z,12Z,15Z-octadecatrienoyl)-sn-glycero-3-phosphocholine + S-adenosyl-L-homocysteine + H(+) [RHEA:70759]
Member: phosphatidylethanolamine N-methyltransferase (EC 2.1.1.17); phosphatidyl-N-methylethanolamine N-methyltransferase (EC 2.1.1.71). Genes: PEMT (F7H990)
  a 1,2-diacyl-sn-glycero-3-phosphoethanolamine + S-adenosyl-L-methionine = a 1,2-diacyl-sn-glycero-3-phospho-N-methylethanolamine + S-adenosyl-L-homocysteine + H(+) [RHEA:11164]
  a 1,2-diacyl-sn-glycero-3-phospho-N,N-dimethylethanolamine + S-adenosyl-L-methionine = a 1,2-diacyl-sn-glycero-3-phosphocholine + S-adenosyl-L-homocysteine + H(+) [RHEA:32739]
  a 1,2-diacyl-sn-glycero-3-phospho-N-methylethanolamine + S-adenosyl-L-methionine = a 1,2-diacyl-sn-glycero-3-phospho-N,N-dimethylethanolamine + S-adenosyl-L-homocysteine + H(+) [RHEA:32735]
  1,2-di-(9Z,12Z,15Z-octadecatrienoyl)-sn-glycero-3-phospho-N,N-dimethylethanolamine + S-adenosyl-L-methionine = 1,2-di-(9Z,12Z,15Z-octadecatrienoyl)-sn-glycero-3-phosphocholine + S-adenosyl-L-homocysteine + H(+) [RHEA:70759]
  1-hexadecanoyl-2-(4Z,7Z,10Z,13Z,16Z,19Z-docosahexaenoyl)-sn-glycero-3-phospho-N,N-dimethylethanolamine + S-adenosyl-L-methionine = 1-hexadecanoyl-2-(4Z,7Z,10Z,13Z,16Z,19Z-docosahexaenoyl)-sn-glycero-3-phosphocholine + S-adenosyl-L-homocysteine + H(+) [RHEA:70771]
  1,2-di-(9Z,12Z,15Z-octadecatrienoyl)-sn-glycero-3-phosphoethanolamine + S-adenosyl-L-methionine = 1,2-di-(9Z,12Z,15Z-octadecatrienoyl)-sn-glycero-3-phospho-N-methylethanolamine + S-adenosyl-L-homocysteine + H(+) [RHEA:70751]
  1,2-di-(9Z,12Z,15Z-octadecatrienoyl)-sn-glycero-3-phospho-N-methylethanolamine + S-adenosyl-L-methionine = 1,2-di-(9Z,12Z,15Z-octadecatrienoyl)-sn-glycero-3-phospho-N,N-dimethylethanolamine + S-adenosyl-L-homocysteine + H(+) [RHEA:70755]
  1,2-di-(9Z-octadecenoyl)-sn-glycero-3-phospho-N,N-dimethylethanolamine + S-adenosyl-L-methionine = 1,2-di-(9Z-octadecenoyl)-sn-glycero-3-phosphocholine + S-adenosyl-L-homocysteine + H(+) [RHEA:70623]
  1,2-di-(9Z-octadecenoyl)-sn-glycero-3-phosphoethanolamine + S-adenosyl-L-methionine = 1,2-di-(9Z-octadecenoyl)-sn-glycero-3-phospho-N-methylethanolamine + S-adenosyl-L-homocysteine + H(+) [RHEA:70619]
  1,2-di-(9Z,12Z-octadecadienoyl)-sn-glycero-3-phosphoethanolamine + S-adenosyl-L-methionine = 1,2-di-(9Z,12Z-octadecadienoyl)-sn-glycero-3-phospho-N-methylethanolamine + S-adenosyl-L-homocysteine + H(+) [RHEA:70739]
  1,2-di-(9Z-octadecenoyl)-sn-glycero-3-phospho-N-methylethanolamine + S-adenosyl-L-methionine = 1,2-di-(9Z-octadecenoyl)-sn-glycero-3-phospho-N,N-dimethylethanolamine + S-adenosyl-L-homocysteine + H(+) [RHEA:46112]
  1-hexadecanoyl-2-(4Z,7Z,10Z,13Z,16Z,19Z-docosahexaenoyl)-sn-glycero-3-phosphoethanolamine + S-adenosyl-L-methionine = 1-hexadecanoyl-2-(4Z,7Z,10Z,13Z,16Z,19Z-docosahexaenoyl)-sn-glycero-3-phospho-N-methylethanolamine + S-adenosyl-L-homocysteine + H(+) [RHEA:70763]
  1,2-di-(9Z,12Z-octadecadienoyl)-sn-glycero-3-phospho-N-methylethanolamine + S-adenosyl-L-methionine = 1,2-di-(9Z,12Z-octadecadienoyl)-sn-glycero-3-phospho-N,N-dimethylethanolamine + S-adenosyl-L-homocysteine + H(+) [RHEA:70743]
  1,2-di-(9Z,12Z-octadecadienoyl)-sn-glycero-3-phospho-N,N-dimethylethanolamine + S-adenosyl-L-methionine = 1,2-di-(9Z,12Z-octadecadienoyl)-sn-glycero-3-phosphocholine + S-adenosyl-L-homocysteine + H(+) [RHEA:70747]
  1-hexadecanoyl-2-(4Z,7Z,10Z,13Z,16Z,19Z-docosahexaenoyl)-sn-glycero-3-phospho-N-methylethanolamine + S-adenosyl-L-methionine = 1-hexadecanoyl-2-(4Z,7Z,10Z,13Z,16Z,19Z-docosahexaenoyl)-sn-glycero-3-phospho-N,N-dimethylethanolamine + S-adenosyl-L-homocysteine + H(+) [RHEA:70767]
Other members. Genes: PCYT1B (I0FK73), PCYT1A (A0ACM8QZA7)

Pathway: phosphatidylcholine biosynthesis (phospholipid metabolism) in Macaca mulatta.
